61622 (GEMsforTrophicLevels): Porphyrin metabolism
Organism: Rhinopithecus roxellana
21 reactions and 18 genes.

1. HMR_4657, EC 2.3.1.37
   2-amino-3-oxoadipate + H+ -> 5-aminolevulinate + CO2  (mitochondria)
   Genes: ALAS1 or CPNE7 or ALAS2
   Evidence: PMID 7592562

2. HMR_4744, EC 4.2.1.24
   2 5-aminolevulinate -> H+ + 2 H2O + porphobilinogen  (cytosol)
   Genes: ALAD
   Evidence: PMID 15144063, 2394940

3. HMR_4746, EC 2.5.1.61
   H2O + 4 porphobilinogen -> 4 H+ + hydroxymethylbilane + 4 NH3  (cytosol)
   Genes: HMBS
   Evidence: PMID 1418238

4. HMR_4748, EC 4.2.1.75
   hydroxymethylbilane -> H2O + uroporphyrinogen III  (cytosol)
   Genes: UROS
   Evidence: PMID 3138984, 6466301, 7092213

5. HMR_4750, EC 4.1.1.37
   4 H+ + uroporphyrinogen III -> 4 CO2 + coproporphyrinogen III  (cytosol)
   Genes: UROD

6. HMR_4770
   coproporphyrin III + 6 H+ <-> coproporphyrinogen III  (cytosol)
   Evidence: PMID 11281297

7. HMR_4768
   6 H+ + uroporphyrin III <-> uroporphyrinogen III  (cytosol)
   Evidence: PMID 11281297

8. HMR_4769
   6 H+ + uroporphyrin I <-> uroporphyrinogen III  (cytosol)
   Evidence: PMID 11281297

9. HMR 4771 (HMR_4771)
   H2O + uroporphyrinogen I <-> hydroxymethylbilane  (cytosol)

10. HMR_4755, EC 1.3.3.4
   3 O2 + protoporphyrinogen IX -> 3 H2O2 + protoporphyrin  (mitochondria)
   Genes: PPOX
   Evidence: PMID 14535846, 16621625, 9578577

11. HMR_4758, EC 4.99.1.1
   Fe2+ [mitochondria] + protoporphyrin [mitochondria] -> 2 H+ [cytosol] + heme [mitochondria]
   Genes: FECH
   Evidence: PMID 11175906, 11215517, 11853551, 11947230, 1624416, 182145, 2310748, 3196293, 3702737, 406931, 6425295, 7309736, 8818224, 9712849, 9808757

12. HMR_4762, EC 4.4.1.17
   apocytochrome-C + heme -> cytochrome-C  (mitochondria)
   Genes: LOC104668988

13. HMR_4757, EC 1.3.3.4
   3 O2 + protoporphyrinogen IX -> 3 H2O2 + protoporphyrin  (cytosol)
   Genes: PPOX

14. Uroporphyrinogen Decarboxylase (HMR_4772), EC 4.1.1.37
   4 H+ + uroporphyrinogen I -> 4 CO2 + coproporphyrinogen I  (cytosol)
   Genes: UROD
   Evidence: PMID 17360334

15. HMR_4773
   coproporphyrin I + 6 H+ <-> coproporphyrinogen I  (cytosol)
   Evidence: PMID 11281297

16. HMR_3991, EC 1.16.3.1
   4 Fe2+ + 4 H+ + O2 -> 4 Fe3+ + 2 H2O  (extracellular)
   Genes: HPS3 or FXN or LOC104671562
   Evidence: PMID 16405854, 2154449, 9162052, 9722559

17. HMR_6395, EC 1.-.-.-
   ascorbate + 2 Fe3+ -> dehydroascorbic acid + 2 Fe2+ + 2 H+  (extracellular)
   Genes: LOC104673524

18. HMR_4763, EC 1.14.99.3
   3 FADH2 + 2 H+ + hemoglobin + 3 O2 -> biliverdin + CO + 3 FAD + Fe3+ + globin + 3 H2O  (cytosol)
   Genes: HMOX2 or HMOX1

19. HMR_4764, EC 1.3.1.24
   biliverdin + H+ + NADH -> bilirubin + NAD+  (cytosol)
   Genes: BLVRA or BLVRB

20. HMR_8634, EC 1.5.1.30, 1.3.1.24
   biliverdin + H+ + NADPH -> bilirubin + NADP+  (cytosol)
   Genes: BLVRA or BLVRB

21. HMR_9717
   globin + heme -> hemoglobin  (cytosol)